Pathway: Ribosome - Sphingomonas cannabina
KEGG pathway scab03010
Organism: Sphingomonas cannabina (Prokaryotes > Bacteria > Alphaproteobacteria > Sphingomonas)
Genes are placed on KEGG's reference pathway by orthology. The organism may not use every step.
Class: Genetic Information Processing > Translation

Genes
rpsA (LZK98_06670): 30S ribosomal protein S1 [K02945]
rpsB (LZK98_12370): 30S ribosomal protein S2 [K02967]
rpsC (LZK98_18150): 30S ribosomal protein S3 [K02982]
rpsD (LZK98_04315): 30S ribosomal protein S4 [K02986]
rpsE (LZK98_18095): 30S ribosomal protein S5 [K02988]
rpsF (LZK98_10805): 30S ribosomal protein S6 [K02990]
rpsG (LZK98_18200): 30S ribosomal protein S7 [K02992]
rpsH (LZK98_18110): 30S ribosomal protein S8 [K02994]
rpsI (LZK98_08000): 30S ribosomal protein S9 [K02996]
rpsJ (LZK98_18185): 30S ribosomal protein S10 [K02946]
rpsK (LZK98_18035): 30S ribosomal protein S11 [K02948]
rpsL (LZK98_18205): 30S ribosomal protein S12 [K02950]
rpsM (LZK98_18040): 30S ribosomal protein S13 [K02952]
rpsN (LZK98_18115): 30S ribosomal protein S14 [K02954]
rpsO (LZK98_02220): 30S ribosomal protein S15 [K02956]
rpsP (LZK98_13710): 30S ribosomal protein S16 [K02959]
rpsQ (LZK98_18135): 30S ribosomal protein S17 [K02961]
rpsR (LZK98_10800): 30S ribosomal protein S18 [K02963]
rpsS (LZK98_18160): 30S ribosomal protein S19 [K02965]
rpsT (LZK98_15210): 30S ribosomal protein S20 [K02968]
rpsU (LZK98_15435): 30S ribosomal protein S21 [K02970]
rplA (LZK98_15625): 50S ribosomal protein L1 [K02863]
rplB (LZK98_18165): 50S ribosomal protein L2 [K02886]
rplC (LZK98_18180): 50S ribosomal protein L3 [K02906]
rplD (LZK98_18175): 50S ribosomal protein L4 [K02926]
rplE (LZK98_18120): 50S ribosomal protein L5 [K02931]
rplF (LZK98_18105): 50S ribosomal protein L6 [K02933]
rplL (LZK98_15645): 50S ribosomal protein L7/L12 [K02935]
rplI (LZK98_10795): 50S ribosomal protein L9 [K02939]
rplJ (LZK98_15640): 50S ribosomal protein L10 [K02864]
rplK (LZK98_15620): 50S ribosomal protein L11 [K02867]
rplM (LZK98_08005): 50S ribosomal protein L13 [K02871]
rplN (LZK98_18130): 50S ribosomal protein L14 [K02874]
rplO (LZK98_18085): 50S ribosomal protein L15 [K02876]
rplP (LZK98_18145): 50S ribosomal protein L16 [K02878]
rplQ (LZK98_18025): 50S ribosomal protein L17 [K02879]
rplR (LZK98_18100): 50S ribosomal protein L18 [K02881]
rplS (LZK98_13675): 50S ribosomal protein L19 [K02884]
rplT (LZK98_02860): 50S ribosomal protein L20 [K02887]
rplU (LZK98_08895): 50S ribosomal protein L21 [K02888]
rplV (LZK98_18155): 50S ribosomal protein L22 [K02890]
LZK98_18170: 50S ribosomal protein L23 [K02892]
rplX (LZK98_18125): 50S ribosomal protein L24 [K02895]
LZK98_16060: 50S ribosomal protein L25/general stress protein Ctc [K02897]
rpmA (LZK98_08890): 50S ribosomal protein L27 [K02899]
rpmB (LZK98_19445): 50S ribosomal protein L28 [K02902]
rpmC (LZK98_18140): 50S ribosomal protein L29 [K02904]
rpmD (LZK98_18090): 50S ribosomal protein L30 [K02907]
rpmE (LZK98_12315): 50S ribosomal protein L31 [K02909]
rpmF (LZK98_01640): 50S ribosomal protein L32 [K02911]
rpmG (LZK98_03175): 50S ribosomal protein L33 [K02913]
rpmH (LZK98_15105): 50S ribosomal protein L34 [K02914]
rpmI (LZK98_02855): 50S ribosomal protein L35 [K02916]
ykgO (LZK98_05650): type B 50S ribosomal protein L36 [K02919]
LZK98_04485: 16S ribosomal RNA [K01977]
LZK98_04500: 23S ribosomal RNA [K01980]
rrf (LZK98_04505): 5S ribosomal RNA [K01985]
